Protein biosynthesis > aminoacyl-tRNA synthetase activities > phenylalanine-tRNA ligase
Eucalyptus grandis, MapMan bin assignment (PLAZA 5.0)

Identifier: 17.2.15
Parent bin: Protein biosynthesis > aminoacyl-tRNA synthetase activities

Genes assigned to this bin (2):
- LOC104437429 (phenylalanine--tRNA ligase, chloroplastic/mitochondrial)
- Eucgr.C02393
